Gut microbiome atlas model msp_1870: Glycolysis / Gluconeogenesis
Organism: unclassified Odoribacteraceae (metagenomic species pangenome msp_1870)
9 reactions.
The model file names no subsystems; reactions are grouped by the subsystem or pathway that their identifiers have in BiGG, VMH, KEGG or MetaCyc, so a group may be only a fragment of its pathway.

reaction | equation | compartment | EC | gene rule | PMID
ATP:oxaloacetate carboxy-lyase (transphosphorylating) | ATP + Oxaloacetate + H+ => ADP + CO2 + Phosphoenolpyruvate | cytosol | 4.1.1.49 | - | -
ATP:pyruvate O2-phosphotransferase | ADP + Phosphoenolpyruvate => ATP + Pyruvate | cytosol | 2.7.1.40 | - | -
pyruvate:ferredoxin 2-oxidoreductase (CoA-acetylating) | CoA + Pyruvate + 2 Oxidizedferredoxin => CO2 + Acetyl-CoA + 2 H+ + 2 Reducedferredoxin | cytosol | 1.2.7.1 | - | -
D-Glyceraldehyde-3-phosphate ketol-isomerase | Glyceraldehyde3-phosphate <=> Glycerone-phosphate | cytosol | 5.3.1.1 | - | -
D-Glyceraldehyde-3-phosphate:NAD+ oxidoreductase(phosphorylating) | NAD + Phosphate + Glyceraldehyde3-phosphate <=> NADH + 1,3-Bisphospho-D-glycerate | cytosol | 1.2.1.12, 1.2.1.13, 1.2.1.59 | - | -
2-Phospho-D-glycerate 2,3-phosphomutase | 2-Phospho-D-glycerate <=> 3-Phosphoglycerate | cytosol | 5.4.2.1, 5.4.2.4 | - | -
alpha-D-Glucose 1-epimerase | D-Glucose <=> beta-D-Glucose | cytosol | 5.1.3.3 | - | -
ATP:D-glucose 6-phosphotransferase | ATP + beta-D-Glucose => ADP + beta-D-Glucose 6-phosphate | cytosol | 2.7.1.1, 2.7.1.2 | - | -
beta-D-Glucose 6-phosphate ketol-isomerase | beta-D-Glucose 6-phosphate <=> D-fructose-6-phosphate | cytosol | 5.3.1.9 | - | -